Nitrogen metabolism - Plasmodium cynomolgi
KEGG pathway pcy00910
Organism: Plasmodium cynomolgi (Eukaryotes > Protists > Alveolates > Apicomplexans)
Genes are placed on KEGG's reference pathway by orthology. The organism may not use every step.
Class: Metabolism > Energy metabolism

The biological process of the nitrogen cycle is a complex interplay among many microorganisms catalyzing different reactions, where nitrogen is found in various oxidation states ranging from +5 in nitrate to -3 in ammonia. The core nitrogen cycle involves four reduction pathways and two oxidation pathways. Nitrogen fixation is the process of reducing atmospheric molecular nitrogen to ammonia, a biologically useful reduced form incorporated into amino acids and other vital compounds. The ability of fixing atmospheric nitrogen by the nitrogenase enzyme complex is present in restricted prokaryotes (diazotrophs). The other reduction pathways are assimilatory nitrate reduction and dissimilatory nitrate reduction both for conversion to ammonia, and denitrification. Denitrification is a respiration in which nitrate or nitrite is reduced as a terminal electron acceptor under low oxygen or anoxic conditions, producing gaseous nitrogen compounds (N2, NO and N2O) to the atmosphere. The two oxidation pathways are nitrification and anaerobic ammonium oxidation (anammox). Nitrification is the oxidation of ammonia (NH3) with oxygen into nitrite followed by the oxidation of nitrite into nitrate. The first step is performed by ammonia-oxidizing microorganisms (e.g., Nitrosomonas and Nitrosococcus) and the second step by nitrite-oxidizing microorganisms (e.g., Nitrobacter). Anammox is a biochemical process of oxidizing ammonium (NH4+) into dinitrogen gas (N2) using nitrite as an electron acceptor. It occurs in the anammoxosome, a membrane bound compartment inside the cytoplasm, of anammox bacteria (e.g., Planctomycetes).

Reactions
Ammonia => L-Glutamine. ATP + L-Glutamate + Ammonia <=> ADP + Orthophosphate + L-Glutamine (R00253, EC 6.3.1.2). Catalysed by glutamine synthetase: PCYB_073020.
L-Glutamate <=> Ammonia. L-Glutamate + NAD+ + H2O <=> 2-Oxoglutarate + Ammonia + NADH + H+ (R00243, EC 1.4.1.2). Catalysed by glutamate dehydrogenase: PCYB_012500.
L-Glutamate <=> Ammonia. L-Glutamate + NADP+ + H2O <=> 2-Oxoglutarate + Ammonia + NADPH + H+ (R00248, EC 1.4.1.4). Catalysed by glutamate dehydrogenase (NADP+): PCYB_132800, PCYB_134020.
L-Glutamine => L-Glutamate. 2 L-Glutamate + NAD+ <=> L-Glutamine + 2-Oxoglutarate + NADH + H+ (R00093, EC 1.4.1.14). Catalysed by glutamate synthase (NADH): PCYB_132360.

Compounds on the reference map, across all species
Oxygen; CO2; Ammonia; L-Glutamate; Formate; L-Glutamine; Nitrite; Carbamoyl phosphate; Hydroxylamine; Nitrate; HCO3-; Formamide; Nitric oxide; Nitrogen; Nitrile; Nitrous oxide; Cyanate; Carbamate; Hydrazine; Nitroalkane

Related pathways
Arginine biosynthesis; Alanine, aspartate and glutamate metabolism; Glyoxylate and dicarboxylate metabolism
